Galactose metabolism in Algibacter pectinivorans

Class: Carbohydrate metabolism. Proteins placed by automatic annotation (unreviewed entries).

Member: UDP-glucose--hexose-1-phosphate uridylyltransferase (EC 2.7.7.12). Genes: SAMN04487987_103218 (A0A1I1P648)
  alpha-D-galactose 1-phosphate + UDP-alpha-D-glucose = alpha-D-glucose 1-phosphate + UDP-alpha-D-galactose [RHEA:13989]
Member: UDP-glucose 4-epimerase (EC 5.1.3.2). Genes: SAMN04487987_10427 (A0A1I1PLT6)
  UDP-alpha-D-glucose = UDP-alpha-D-galactose [RHEA:22168]
